Clusters of the STRING functional association network
Organism: Caenorhabditis elegans
Each line gives the genes, then the name.

C08B6.4, C27A2.5, phat-2, D1054.18, fipr-2, sulp-3, rpl-41.2, F56C9.8, inx-15, T04F8.8, phat-4, T21H3.1, ZC204.12, spp-7 -> Mixed, incl. Gland development, and Sulphate anion transporter, conserved site
C08B6.4, C27A2.5, phat-2, D1054.18, sulp-3, ZC204.12, spp-7 -> Mixed, incl. Sulphate anion transporter, conserved site, and Chitinase class I
fipr-2, F56C9.8, inx-15, T04F8.8, T21H3.1 -> Mixed, incl. Innexin, and Lipase (class 3)
B0507.1, pqn-8, phat-1, ztf-2, wrt-3, scl-3, phat-5, hlh-6, Y76B12C.3, Y8A9A.2, ZK596.1, nhr-48 -> Mixed, incl. Gland development, and Vitamin D (calciferol) metabolism
wrt-3, scl-3, phat-5, Y76B12C.3, Y8A9A.2 -> Mixed, incl. Allergen V5/Tpx-1-related, conserved site, and Gland development
B0507.1, pqn-8, phat-1, ztf-2, hlh-6 -> Gland development
B0310.6, F36H9.5, M03E7.2, Y32G9B.1, Y61A9LA.7 -> Mixed, incl. Post-GPI attachment to proteins factor 2
C01C4.3, nas-4, sfxn-2, nas-12, C34D10.2, nas-8, C34F6.1, mif-2, D2045.2, fbxa-44, F09E10.7, mif-3, F21F3.7, math-28, nas-13, slc-25A42, F43G9.4, nas-25, F54D10.3, nas-2, nas-29, nas-31, H04D03.3, nas-16, nas-19, nas-33, tos-1, K07H8.2, R102.1, nas-23, nas-15, camt-1, T08G11.1, col-170, nas-21, nas-22, col-40, T14B4.19, ttc-17, T28F4.4, T28F4.5, npa-1, gei-4, Y41C4A.17, mif-1, mif-4, lact-2 -> Mixed, incl. Peptidase M12A, and Tautomerase/MIF superfamily
C01C4.3, sfxn-2, C34D10.2, C34F6.1, mif-2, D2045.2, F09E10.7, mif-3, F21F3.7, nas-13, slc-25A42, F43G9.4, F54D10.3, H04D03.3, tos-1, K07H8.2, R102.1, nas-15, camt-1, T08G11.1, col-170, col-40, ttc-17, T28F4.4, T28F4.5, npa-1, Y41C4A.17, mif-1, mif-4, lact-2 -> Mixed, incl. Tautomerase/MIF superfamily, and Proteasome assembly
sfxn-2, mif-2, F09E10.7, mif-3, nas-13, slc-25A42, F43G9.4, R102.1, nas-15, col-170, col-40, T28F4.4, T28F4.5, mif-1, mif-4, lact-2 -> Mixed, incl. Tautomerase/MIF superfamily, and Domain of unknown function DUF4440
mif-2, mif-3, slc-25A42, F43G9.4, R102.1, nas-15, col-170, T28F4.4, T28F4.5, mif-1, mif-4 -> Mixed, incl. Tautomerase/MIF superfamily, and Death-associated protein
mif-2, nas-15, col-170, T28F4.5, mif-1 -> Tautomerase/MIF superfamily, and Death-associated protein
mif-3, slc-25A42, F43G9.4, T28F4.4, mif-4 -> Tautomerase/MIF superfamily, and Mitochondrial carrier protein
sfxn-2, F09E10.7, nas-13, col-40, lact-2 -> Mixed, incl. SnoaL-like domain, and Serine transport
C01C4.3, C34D10.2, C34F6.1, D2045.2, F21F3.7, F54D10.3, H04D03.3, tos-1, K07H8.2, camt-1, T08G11.1, ttc-17, npa-1, Y41C4A.17 -> Mixed, incl. Proteasome assembly, and DVA-1 superfamily
C01C4.3, C34D10.2, C34F6.1, D2045.2, F54D10.3, tos-1 -> Mixed, incl. Lustrin, cysteine-rich repeated domain, and Proteasome assembly
nas-4, nas-12, nas-8, math-28, nas-25, nas-2, nas-29, nas-31, nas-16, nas-19, nas-33, nas-23, nas-21, nas-22, T14B4.19, gei-4 -> Peptidase M12A
nas-12, nas-8, nas-25, nas-2, nas-29, nas-31, nas-16, nas-19, nas-21, nas-22 -> Metallopeptidase, nematode, and Peptidase M12A, nematode astacin 7/8, Caenorhabditis
nas-12, nas-8, nas-25, nas-29, nas-19 -> Peptidase M12A, nematode astacin 7/8, Caenorhabditis, and Metallopeptidase, nematode
C05C9.1, C06E8.5, nrf-6, nhr-43, pals-23, oac-7, C32D5.6, C35B1.5, C55C3.1, F01G10.10, F10D2.8, bath-29, srh-98, uggt-2, F29B9.5, F42A6.5, F44A2.3, nrf-5, ndg-4, K01A2.10, K02D10.4, K05C4.3, K06G5.1, sdz-24, oac-46, T19C3.5, oac-50, oac-53, Y14H12A.1, ippk-1, Y17G9B.8, wago-11, Y95B8A.6, ZC513.2 -> Mixed, incl. BPI/LBP/CETP N-terminal domain, and Nose resistant-to-fluoxetine protein, N-terminal
nhr-43, pals-23, C32D5.6, C35B1.5, F10D2.8, bath-29, srh-98, F29B9.5, F42A6.5, F44A2.3, K01A2.10, K02D10.4, K05C4.3, K06G5.1, sdz-24, Y14H12A.1, Y17G9B.8, wago-11, Y95B8A.6 -> Mostly uncharacterized, incl. Nucleoredoxin-like protein 2, and BRCA1-A complex
pals-23, F10D2.8, bath-29, srh-98, F42A6.5, F44A2.3, K05C4.3, K06G5.1, sdz-24, Y14H12A.1, Y17G9B.8, wago-11 -> Mostly uncharacterized, incl. BRCA1-A complex, and SGF29 tudor-like domain
pals-23, bath-29, srh-98, F42A6.5, K05C4.3, Y14H12A.1, Y17G9B.8 -> Mixed, incl. BRCA1-A complex, and SGF29 tudor-like domain
nhr-43, C32D5.6, F29B9.5, K01A2.10, Y95B8A.6 -> Mixed, incl. AhpC/TSA family, and Nuclear hormone receptor family 5
C05C9.1, C06E8.5, nrf-6, oac-7, C55C3.1, F01G10.10, uggt-2, nrf-5, ndg-4, oac-46, T19C3.5, oac-50, oac-53, ippk-1, ZC513.2 -> BPI/LBP/CETP N-terminal domain, and Nose resistant-to-fluoxetine protein, N-terminal
nrf-6, nrf-5, ndg-4, oac-46, oac-50, oac-53, ippk-1 -> Nose resistant-to-fluoxetine protein, N-terminal, and Synthesis of pyrophosphates in the cytosol
C05C9.1, C06E8.5, C55C3.1, T19C3.5, ZC513.2 -> BPI/LBP/CETP N-terminal domain
C01A2.2, grsp-4, F19H8.2, F53B3.6, F59B10.5 -> Uncharacterized
B0554.4, nhr-280, F39D8.3, F52C9.5, F57G12.2, F59F5.7, srxa-8, fbxa-147, T27E4.5, ZK1055.4, cutl-8 -> Mostly uncharacterized, incl. Negative regulation of hemostasis, and Four-disulfide core domains
F52C9.5, F57G12.2, F59F5.7, T27E4.5, ZK1055.4, cutl-8 -> Mixed, incl. Negative regulation of hemostasis, and Four-disulfide core domains
szy-20, gip-2, sas-4, zyg-9, spd-2, sas-5, ptrn-1, spd-5, tbg-1, zyg-1, gip-1, air-1, sas-7, noca-1, W03G9.8, tpxl-1, sas-6, rsa-2, tac-1, ebp-1 -> Mixed, incl. Centrosome duplication, and Gamma-tubulin complex
B0554.4, nhr-280, F39D8.3, srxa-8, fbxa-147 -> Mixed, incl. Caenorhabditis serpentine receptor-like protein, class xa, and C6 domain
gip-2, zyg-9, ptrn-1, tbg-1, gip-1, air-1, noca-1, W03G9.8, tpxl-1, rsa-2, tac-1, ebp-1 -> Mixed, incl. Gamma-tubulin complex, and Astral microtubule
zyg-9, air-1, tpxl-1, rsa-2, tac-1, ebp-1 -> Astral microtubule, and XMAP215 family
clec-51, C01B10.6, amt-1, C12D12.1, lec-9, C18B2.5, C26B9.5, C49C3.4, F09B12.3, ttr-41, F14B8.6, F19C7.1, pcp-3, F26E4.4, F28B4.3, F32A5.3, clec-63, irg-7, F46G10.1, F49E2.2, F52E1.14, F54D5.3, F54D5.4, nep-17, drd-5, F56C9.7, F56F10.1, F57F4.4, H34I24.2, K10C2.1, LLC1.2, M28.10, lec-8, R10H10.3, R12C12.9, ttr-46, T20D3.2, nep-22, T25C12.3, T28F3.8, lec-10, Y119D3B.21, Y16B4A.2, Y32F6A.4, Y34B4A.6, Y34B4A.9, Y34F4.1, ctsa-2, Y43C5A.2, gst-29, lec-6, Y66H1A.5, lec-5, ZK1320.2, ZK1320.3 -> Mixed, incl. Membrane raft, and Protein of unknown function DUF5352
clec-51, C01B10.6, amt-1, C12D12.1, lec-9, C18B2.5, C26B9.5, C49C3.4, F09B12.3, F14B8.6, F19C7.1, pcp-3, F26E4.4, F28B4.3, F32A5.3, clec-63, irg-7, F46G10.1, F49E2.2, F54D5.3, F54D5.4, nep-17, drd-5, F56C9.7, F56F10.1, F57F4.4, H34I24.2, K10C2.1, LLC1.2, M28.10, lec-8, R10H10.3, ttr-46, T20D3.2, nep-22, T25C12.3, T28F3.8, lec-10, Y16B4A.2, Y32F6A.4, Y34B4A.6, Y34B4A.9, Y34F4.1, ctsa-2, Y43C5A.2, gst-29, lec-6, lec-5, ZK1320.2, ZK1320.3 -> Mixed, incl. Membrane raft, and Protein of unknown function DUF5352
clec-51, C01B10.6, amt-1, C12D12.1, lec-9, C26B9.5, C49C3.4, F09B12.3, F19C7.1, F26E4.4, F28B4.3, clec-63, irg-7, F46G10.1, F54D5.3, F54D5.4, nep-17, drd-5, F56C9.7, F56F10.1, F57F4.4, H34I24.2, K10C2.1, LLC1.2, lec-8, R10H10.3, ttr-46, T20D3.2, nep-22, T25C12.3, T28F3.8, lec-10, Y16B4A.2, Y34B4A.6, Y34B4A.9, Y34F4.1, ctsa-2, Y43C5A.2, gst-29, lec-6, lec-5, ZK1320.2, ZK1320.3 -> Mixed, incl. Membrane raft, and Protein of unknown function DUF5352
C01B10.6, C12D12.1, F19C7.1, F26E4.4, F28B4.3, clec-63, irg-7, F46G10.1, F54D5.3, nep-17, F56C9.7, F57F4.4, H34I24.2, K10C2.1, LLC1.2, lec-8, R10H10.3, ttr-46, T20D3.2, nep-22, T25C12.3, lec-10, Y16B4A.2, Y34B4A.6, Y34B4A.9, Y43C5A.2, lec-6, lec-5, ZK1320.2, ZK1320.3 -> Mixed, incl. Protein of unknown function DUF5352, and MD domain
C12D12.1, F26E4.4, F28B4.3, irg-7, nep-17, F57F4.4, K10C2.1, lec-8, nep-22, T25C12.3, lec-10, Y16B4A.2, Y34B4A.6, lec-6, lec-5 -> Mixed, incl. MD domain, and Glycolipid binding
C12D12.1, F26E4.4, F28B4.3, irg-7, nep-17, K10C2.1, nep-22, T25C12.3, Y16B4A.2, Y34B4A.6 -> Mixed, incl. MD domain, and Sialic acid metabolism
